Organism: Rattus norvegicus (translated from human by orthology)
Evidence: text mining, prediction, high-throughput screens or automatic expansion of pathway diagrams; not curated as such by hand

Text-mined or predicted regulation:
- A0A0G2JSI8 induces transcription of [this gene product] [ExTRI; PMID 11745419, 17334587, 20053773]
- Tp53 (Cellular tumor antigen p53) induces transcription of [this gene product] [ExTRI; PMID 10692390, 15741235, 18076963]
- Pdx1 (Pancreas/duodenum homeobox protein 1) induces transcription of [this gene product] [ExTRI, GEREDB, ReMap, DoRothEA confidence D; PMID 10802714, 17149590]
- Id1 (DNA-binding protein inhibitor ID-1) induces transcription of [this gene product] [ExTRI; PMID 22564737]
- Id3 (DNA-binding protein inhibitor ID-3) induces transcription of [this gene product] [ExTRI; PMID 22564737]
- Jun (Transcription factor Jun) induces transcription of [this gene product] [ExTRI; PMID 11097837]
- Myc (Myc proto-oncogene protein) induces transcription of [this gene product] [ExTRI; PMID 22564737]
- Nkx6-1 (Homeobox protein Nkx-6.1) induces transcription of [this gene product] [ExTRI; PMID 17149590]
- Tcf3 induces transcription of [this gene product] [ExTRI; PMID 22564737]
- Transcription factors without a cited paper, each regulates transcription of [this gene product]: A0A8I5ZMQ8, Egr1, Esr1, Foxa1, Gata2, Hnf4a, Tfap2c [PAZAR, DoRothEA confidence D]; A0A8I6AEB9, Foxp2, Prdm1, Satb1 [ReMap, DoRothEA confidence D]

Target: Pcsk1
Identifier: P28840
Protein name: Neuroendocrine convertase 1